EMBL GEMs Streptomyces clavuligerus F613 1: Anaplerotic Reactions
Organism: Streptomyces clavuligerus F613 1
8 reactions and 8 genes.
The model file names no subsystems; reactions are grouped by the subsystem or pathway that their identifiers have in BiGG, VMH, KEGG or MetaCyc, so a group may be only a fragment of its pathway.

- Isocitrate → Glyoxylate + Succinate in the cytosol. Isocitrate lyase (EC 4.1.3.1), encoded by WP_003963370.1.
- Acetyl-CoA + Glyoxylate + H2O → CoA + H+ + L-Malate in the cytosol. Malate synthase (EC 2.3.3.9), encoded by aceB [WP_003954464_1] or aceB [WP_003963371_1].
- L-Malate + NAD+ → CO2 + NADH + Pyruvate in the cytosol. Malic enzyme (NAD) (EC 1.1.1.39), encoded by CRV15_RS07895 [WP_003961779_1].
- L-Malate + NADP+ → CO2 + NADPH + Pyruvate in the cytosol. Malic enzyme (NADP) (EC 1.1.1.40), encoded by CRV15_RS18120 [WP_003960648_1] or CRV15_RS07895 [WP_003961779_1].
- H2O + Diphosphate → H+ + 2 Phosphate in the cytosol. Inorganic diphosphatase (EC 3.6.1.1), encoded by CRV15_RS16370 [WP_003953602_1] or CRV15_RS16615 [WP_009996486_1].
- H2O + Inorganic triphosphate → H+ + Phosphate + Diphosphate in the cytosol. Inorganic triphosphatase (EC 3.6.1.25), encoded by CRV15_RS16615 [WP_009996486_1].
- CO2 + H2O + Phosphoenolpyruvate → H+ + Oxaloacetate + Phosphate in the cytosol. Phosphoenolpyruvate carboxylase (EC 4.1.1.31), encoded by ppc [WP_003953752_1].
- ATP + Oxaloacetate → ADP + CO2 + Phosphoenolpyruvate in the cytosol. Phosphoenolpyruvate carboxykinase (EC 4.1.1.49), encoded by CRV15_RS09130 [WP_003954865_1].